Photosynthesis > photophosphorylation > photosystem II > assembly > assembly factor (LPA2)
Anthoceros agrestis, MapMan bin assignment (PLAZA 5.0)

Identifier: 1.1.1.3.2
Parent bin: Photosynthesis > photophosphorylation > photosystem II > assembly

Genes assigned to this bin (1):
- AagrBONN_evm.TU.Sc2ySwM_228.5821
